Protein lipoylation via endogenous pathway in Castellaniella defragrans 65Phen

Class: Protein modification. Proteins placed by automatic annotation (unreviewed entries).

Sub-pathway: protein N(6)-(lipoyl)lysine from octanoyl-[acyl-carrier-protein]
Step 1 of 2: lipoyl(octanoyl) transferase (EC 2.3.1.181). Genes: lipB (BN940_02141, W8WTP4)
  octanoyl-[ACP] + L-lysyl-[protein] = N(6)-octanoyl-L-lysyl-[protein] + holo-[ACP] + H(+) [RHEA:17665]
Step 2 of 2: lipoyl synthase (EC 2.8.1.8). Genes: lipA (BN940_05936, W8X3B5)
  [[Fe-S] cluster scaffold protein carrying a second [4Fe-4S](2+) cluster] + N(6)-octanoyl-L-lysyl-[protein] + 2 oxidized [2Fe-2S]-[ferredoxin] + 2 S-adenosyl-L-methionine + 4 H(+) = [[Fe-S] cluster scaffold protein] + N(6)-[(R)-dihydrolipoyl]-L-lysyl-[protein] + 4 Fe(3+) + 2 hydrogen sulfide + 2 5'-deoxyadenosine + 2 L-methionine + 2 reduced [2Fe-2S]-[ferredoxin] [RHEA:16585]
